CTP biosynthesis via salvage pathway in Natrialba hulunbeirensis JCM 10989

Class: Pyrimidine metabolism. Proteins placed by automatic annotation (unreviewed entries).

Sub-pathway: CTP from cytidine
Step 1 of 3: uridine/cytidine kinase (EC 2.7.1.48). Genes: udk (C483_06982, M0A2Z9)
  cytidine + ATP = CMP + ADP + H(+) [RHEA:24674]
  uridine + ATP = UMP + ADP + H(+) [RHEA:16825]
